# Clade-specific metabolism > Brassicaceae

Organism: Glycine max
Source: MapMan bin assignment (PLAZA 5.0)

Clade-specific metabolism > Brassicaceae > glucosinolate biosynthesis (18):
- GST24 (glutathione S-transferase 24)
- GSTF13 (phi class glutathione S-transferase)
- GSTF5 (phi class glutathione S-transferase)
- LOC100777176 (gamma-glutamyl peptidase 5)
- LOC100780547 (3-isopropylmalate dehydratase large subunit, chloroplastic)
- LOC100782688 (3-isopropylmalate dehydratase small subunit 1)
- LOC100786381 (trans-cinnamate:CoA ligase, peroxisomal)
- LOC100787098 (3-isopropylmalate dehydratase large subunit, chloroplastic)
- LOC100793433 (3-isopropylmalate dehydrogenase, chloroplastic-like)
- LOC100794668 (gamma-glutamyl peptidase 5)
- LOC100807689 (3-isopropylmalate dehydrogenase 2, chloroplastic)
- LOC100808286 (gamma-glutamyl peptidase 5-like)
- LOC100809406 (glutathione S-transferase F9-like)
- LOC100809737 (3-isopropylmalate dehydratase small subunit 1)
- LOC100810468 (3-isopropylmalate dehydrogenase 2, chloroplastic)
- LOC100811656 (3-isopropylmalate dehydratase large subunit, chloroplastic)
- LOC100813163 (gamma-glutamyl peptidase 5)
- LOC100819783 (glutathione S-transferase F9-like)

Clade-specific metabolism > Brassicaceae > glucosinolate degradation (2):
LOC100810230, LOC100778110

Identifier: 30.1
Parent bin: Clade-specific metabolism
Child terms with annotated genes: Clade-specific metabolism > Brassicaceae > glucosinolate biosynthesis (18); Clade-specific metabolism > Brassicaceae > glucosinolate degradation (2)
